Protein sumoylation in Theileria annulata

Class: Protein modification. Proteins placed by automatic annotation (unreviewed entries).

Other members. Genes: TA18995 (Q4UG80), TA20410 (Q4UH75)
